Pathway: Biosynthesis of various plant secondary metabolites - Staphylococcus haemolyticus JCSC1435
KEGG pathway sha00999
Organism: Staphylococcus haemolyticus JCSC1435 (Prokaryotes > Bacteria > Bacilli > Staphylococcus)
Derived from the reference map by orthology, which does not show that the pathway is active here.
Class: Metabolism > Biosynthesis of other secondary metabolites

## Reactions
L-Methionine => S-Adenosyl-L-methionine. Orthophosphate + Diphosphate + S-Adenosyl-L-methionine <=> ATP + L-Methionine + H2O (R00177, EC 2.5.1.6). Catalysed by S-adenosylmethionine synthetase: metK (SH1139).
3-Dehydroshikimate => 3,5-Dehydroshikimate. 3-Dehydroshikimate + NADP+ <=> 3,5-Dehydroshikimate + NADPH + H+ (R12885, EC 1.1.1.25). Catalysed by shikimate dehydrogenase: aroE (SH1319).
